Peptidoglycan biosynthesis in Paenibacillus tianmuensis

Class: Cell wall biogenesis. Proteins placed by automatic annotation (unreviewed entries).

Member: D-alanine--D-alanine ligase (EC 6.3.2.4). Genes: ddl (SAMN04487970_102085, A0A1G4RXR4)
  2 D-alanine + ATP = D-alanyl-D-alanine + ADP + phosphate + H(+) [RHEA:11224]
Member: UDP-N-acetylmuramate dehydrogenase (EC 1.3.1.98). Genes: murB (SAMN04487970_1009103, A0A1G4QX77)
  UDP-N-acetyl-alpha-D-muramate + NADP(+) = UDP-N-acetyl-3-O-(1-carboxyvinyl)-alpha-D-glucosamine + NADPH + H(+) [RHEA:12248]
Member: glutamate racemase (EC 5.1.1.3). Genes: murI (SAMN04487970_1018100, A0A1G4RRV8)
  L-glutamate = D-glutamate [RHEA:12813]
Member: UDP-N-acetylmuramoyl-L-alanine--D-glutamate ligase (EC 6.3.2.9). Genes: murD (SAMN04487970_1009100, A0A1G4QX52)
  UDP-N-acetyl-alpha-D-muramoyl-L-alanine + D-glutamate + ATP = UDP-N-acetyl-alpha-D-muramoyl-L-alanyl-D-glutamate + ADP + phosphate + H(+) [RHEA:16429]
Member: UDP-N-acetylglucosamine 1-carboxyvinyltransferase (EC 2.5.1.7). Genes: murA (SAMN04487970_1003202, A0A1G4PR11), murA (SAMN04487970_1009104, A0A1G4QX89), murA (SAMN04487970_101761, A0A1G4RN61), murA (SAMN04487970_102178, A0A1G4RZU2)
  phosphoenolpyruvate + UDP-N-acetyl-alpha-D-glucosamine = UDP-N-acetyl-3-O-(1-carboxyvinyl)-alpha-D-glucosamine + phosphate [RHEA:18681]
Member: UDP-N-acetylmuramate--L-alanine ligase (EC 6.3.2.8). Genes: murC (SAMN04487970_100860, A0A1G4QNT5)
  UDP-N-acetyl-alpha-D-muramate + L-alanine + ATP = UDP-N-acetyl-alpha-D-muramoyl-L-alanine + ADP + phosphate + H(+) [RHEA:23372]
Member: UDP-N-acetylmuramoyl-L-alanyl-D-glutamate--2,6-diaminopimelate ligase (EC 6.3.2.13). Genes: murE (SAMN04487970_100997, A0A1G4QW98)
  UDP-N-acetyl-alpha-D-muramoyl-L-alanyl-D-glutamate + meso-2,6-diaminopimelate + ATP = UDP-N-acetyl-alpha-D-muramoyl-L-alanyl-gamma-D-glutamyl-meso-2,6-diaminopimelate + ADP + phosphate + H(+) [RHEA:23676]
Member: UDP-N-acetylmuramoyl-tripeptide--D-alanyl-D-alanine ligase (EC 6.3.2.10). Genes: murF (SAMN04487970_100998, A0A1G4QWA8)
  D-alanyl-D-alanine + UDP-N-acetyl-alpha-D-muramoyl-L-alanyl-gamma-D-glutamyl-meso-2,6-diaminopimelate + ATP = UDP-N-acetyl-alpha-D-muramoyl-L-alanyl-gamma-D-glutamyl-meso-2,6-diaminopimeloyl-D-alanyl-D-alanine + ADP + phosphate + H(+) [RHEA:28374]
Member: phospho-N-acetylmuramoyl-pentapeptide-transferase (EC 2.7.8.13). Genes: mraY (SAMN04487970_100999, A0A1G4QX12)
  UDP-N-acetyl-alpha-D-muramoyl-L-alanyl-gamma-D-glutamyl-meso-2,6-diaminopimeloyl-D-alanyl-D-alanine + di-trans,octa-cis-undecaprenyl phosphate = di-trans,octa-cis-undecaprenyl diphospho-N-acetyl-alpha-D-muramoyl-L-alanyl-D-glutamyl-meso-2,6-diaminopimeloyl-D-alanyl-D-alanine + UMP [RHEA:28386]
Member: undecaprenyldiphospho-muramoylpentapeptide beta-N-acetylglucosaminyltransferase (EC 2.4.1.227). Genes: murG (SAMN04487970_1009102, A0A1G4QWL8)
  di-trans,octa-cis-undecaprenyl diphospho-N-acetyl-alpha-D-muramoyl-L-alanyl-D-glutamyl-meso-2,6-diaminopimeloyl-D-alanyl-D-alanine + UDP-N-acetyl-alpha-D-glucosamine = di-trans,octa-cis-undecaprenyl diphospho-[N-acetyl-alpha-D-glucosaminyl-(1->4)]-N-acetyl-alpha-D-muramoyl-L-alanyl-D-glutamyl-meso-2,6-diaminopimeloyl-D-alanyl-D-alanine + UDP + H(+) [RHEA:31227]
Other members. Genes: SAMN04487970_1001100 (A0A1G4P5M7), SAMN04487970_100432 (A0A1G4PTY3), SAMN04487970_101194 (A0A1G4R2V8), SAMN04487970_101285 (A0A1G4R6B6), SAMN04487970_10134 (A0A1G4R7L1), SAMN04487970_10174 (A0A1G4RLX5), SAMN04487970_101819 (A0A1G4RQD6), amj (SAMN04487970_105322, A0A1G4TI61)
